# Purine metabolism - Mycoplasma capricolum subsp. capripneumoniae F38
KEGG pathway mcap00230
Organism: Mycoplasma capricolum subsp. capripneumoniae F38 (Prokaryotes > Bacteria > Mycoplasmatota > Mycoplasma)
Projected from a reference pathway through KEGG orthologs, so not all of it need apply to this organism.
Class: Metabolism > Nucleotide metabolism

Adenine ribonucleotide biosynthesis, IMP => ADP,ATP (module M00049, partly present):
Step 1: IMP => N6-(1,2-Dicarboxyethyl)-AMP. GTP + IMP + L-Aspartate <=> GDP + Orthophosphate + N6-(1,2-Dicarboxyethyl)-AMP (R01135, EC 6.3.4.4). Catalysed by adenylosuccinate synthase: purA (MCCPF38_00898).
Step 2: N6-(1,2-Dicarboxyethyl)-AMP => AMP. N6-(1,2-Dicarboxyethyl)-AMP <=> Fumarate + AMP (R01083, EC 4.3.2.2). Catalysed by adenylosuccinate lyase: purB (MCCPF38_00897).
Step 3: AMP <=> ADP. ATP + AMP <=> 2 ADP (R00127, EC 2.7.4.3). Catalysed by adenylate kinase: adk (MCCPF38_00789).
Step 4: ADP <=> ATP. Reaction R00331. No gene is listed for this step.

Further reactions:
* 1-(5'-Phosphoribosyl)-5-amino-4-(N-succinocarboxamide)-imidazole <=> 1-(5'-Phosphoribosyl)-5-amino-4-imidazolecarboxamide. 1-(5'-Phosphoribosyl)-5-amino-4-(N-succinocarboxamide)-imidazole <=> Fumarate + 1-(5'-Phosphoribosyl)-5-amino-4-imidazolecarboxamide (R04559, EC 4.3.2.2). Catalysed by adenylosuccinate lyase: purB.
* Inosine <=> Hypoxanthine. Inosine + Orthophosphate <=> Hypoxanthine + alpha-D-Ribose 1-phosphate (R01863, EC 2.4.2.1). Catalysed by purine-nucleoside phosphorylase: deoD (MCCPF38_00998).
* GMP <=> GDP. ATP + GMP <=> ADP + GDP (R00332, EC 2.7.4.8). Catalysed by guanylate kinase: gmk (MCCPF38_00261).
* Guanosine <=> Guanine. Guanosine + Orthophosphate <=> Guanine + alpha-D-Ribose 1-phosphate (R02147, EC 2.4.2.1). Catalysed by purine-nucleoside phosphorylase: deoD.
* D-Ribose 5-phosphate => 5-Phospho-alpha-D-ribose 1-diphosphate. ATP + D-Ribose 5-phosphate <=> AMP + 5-Phospho-alpha-D-ribose 1-diphosphate (R01049, EC 2.7.6.1). Catalysed by ribose-phosphate pyrophosphokinase: prs (MCCPF38_00127).
* 1-(5'-Phosphoribosyl)-5-amino-4-imidazolecarboxamide <=> 5-Amino-4-imidazolecarboxyamide. 1-(5'-Phosphoribosyl)-5-amino-4-imidazolecarboxamide + Diphosphate <=> 5-Amino-4-imidazolecarboxyamide + 5-Phospho-alpha-D-ribose 1-diphosphate (R04378, EC 2.4.2.7). Catalysed by adenine phosphoribosyltransferase: apt (MCCPF38_00589).
* Hypoxanthine => IMP. IMP + Diphosphate <=> Hypoxanthine + 5-Phospho-alpha-D-ribose 1-diphosphate (R01132, EC 2.4.2.8). Catalysed by hypoxanthine phosphoribosyltransferase: hpt_2 (MCCPF38_00896), hpt_1 (MCCPF38_00273).
* Adenine <=> Deoxyadenosine. Deoxyadenosine + Orthophosphate <=> Adenine + 2-Deoxy-D-ribose 1-phosphate (R02557, EC 2.4.2.1). Catalysed by purine-nucleoside phosphorylase: deoD.
* Deoxyadenosine => dAMP. ATP + Deoxyadenosine <=> ADP + dAMP (R02089, EC 2.7.1.76). Catalysed by deoxyadenosine/deoxycytidine kinase: dck (MCCPF38_00623).
* dAMP <=> dADP. ATP + dAMP <=> ADP + dADP (R01547, EC 2.7.4.3). Catalysed by adenylate kinase: adk.
* Deoxyinosine <=> Hypoxanthine. Deoxyinosine + Orthophosphate <=> Hypoxanthine + 2-Deoxy-D-ribose 1-phosphate (R02748, EC 2.4.2.1). Catalysed by purine-nucleoside phosphorylase: deoD.
* AMP <=> Adenine. AMP + Diphosphate <=> Adenine + 5-Phospho-alpha-D-ribose 1-diphosphate (R00190, EC 2.4.2.7). Catalysed by adenine phosphoribosyltransferase: apt.
* Adenosine <=> Adenine. Adenosine + Orthophosphate <=> Adenine + alpha-D-Ribose 1-phosphate (R01561, EC 2.4.2.1). Catalysed by purine-nucleoside phosphorylase: deoD.
* Xanthine => Xanthosine 5'-phosphate. Xanthosine 5'-phosphate + Diphosphate <=> Xanthine + 5-Phospho-alpha-D-ribose 1-diphosphate (R02142, EC 2.4.2.8). Catalysed by hypoxanthine phosphoribosyltransferase: hpt_2, hpt_1.
* Xanthosine <=> Xanthine. Xanthosine + Orthophosphate <=> Xanthine + alpha-D-Ribose 1-phosphate (R02297, EC 2.4.2.1). Catalysed by purine-nucleoside phosphorylase: deoD.
* Carbamoyl phosphate => HCO3- + Ammonia. ATP + Ammonia + HCO3- <=> ADP + Carbamoyl phosphate + H2O (R00150, EC 2.7.2.2). Catalysed by carbamate kinase: arcC1_1 (MCCPF38_00761), arcC1_2 (MCCPF38_00762).
* ADP => dADP. dADP + Thioredoxin disulfide + H2O <=> Thioredoxin + ADP (R02017, EC 1.17.4.1). Catalysed by ribonucleoside-diphosphate reductase alpha chain: nrdE2 (MCCPF38_00126); ribonucleoside-diphosphate reductase beta chain: nrdF (MCCPF38_00124).
* Guanine => GMP. GMP + Diphosphate <=> Guanine + 5-Phospho-alpha-D-ribose 1-diphosphate (R01229, EC 2.4.2.8). Catalysed by hypoxanthine phosphoribosyltransferase: hpt_2, hpt_1.
* GDP => dGDP. dGDP + Thioredoxin disulfide + H2O <=> GDP + Thioredoxin (R02019, EC 1.17.4.1). Catalysed by ribonucleoside-diphosphate reductase alpha chain: nrdE2; ribonucleoside-diphosphate reductase beta chain: nrdF.
* dGTP => dGMP. dGTP + H2O <=> dGMP + Diphosphate (R01855, EC 3.6.1.-). Catalysed by XTP/dITP diphosphohydrolase: MCCPF38_00451.
* dGMP <=> dGDP. ATP + dGMP <=> ADP + dGDP (R02090, EC 2.7.4.8). Catalysed by guanylate kinase: gmk.
* N6-Succino-2-amino-2'-deoxyadenylate => dZMP. N6-Succino-2-amino-2'-deoxyadenylate <=> dZMP + Fumarate (R12851, EC 4.3.2.2). Catalysed by adenylosuccinate lyase: purB.
* dZMP => dZDP. dZMP + ATP <=> dZDP + ADP (R12852, EC 2.7.4.8). Catalysed by guanylate kinase: gmk.
* Deoxyguanosine <=> Guanine. Deoxyguanosine + Orthophosphate <=> Guanine + 2-Deoxy-D-ribose 1-phosphate (R01969, EC 2.4.2.1). Catalysed by purine-nucleoside phosphorylase: deoD.
* GTP => Guanosine 3'-diphosphate 5'-triphosphate. ATP + GTP <=> AMP + Guanosine 3'-diphosphate 5'-triphosphate (R00429, EC 2.7.6.5). Catalysed by GTP diphosphokinase / guanosine-3',5'-bis(diphosphate) 3'-diphosphatase: relA (MCCPF38_00588).
* Guanosine 3',5'-bis(diphosphate) <=> GDP. Guanosine 3',5'-bis(diphosphate) + H2O <=> GDP + Diphosphate (R00336, EC 3.1.7.2). Catalysed by GTP diphosphokinase / guanosine-3',5'-bis(diphosphate) 3'-diphosphatase: relA.
* ITP => IMP. ITP + H2O <=> IMP + Diphosphate (R00720, EC 3.6.1.66). Catalysed by XTP/dITP diphosphohydrolase: MCCPF38_00451.
* alpha-D-Ribose 1-phosphate <=> D-Ribose 5-phosphate (R01057, EC 5.4.2.2). Catalysed by phosphoglucomutase: pgcA (MCCPF38_00884).
* XTP => Xanthosine 5'-phosphate. XTP + H2O <=> Xanthosine 5'-phosphate + Diphosphate (R02720, EC 3.6.1.66). Catalysed by XTP/dITP diphosphohydrolase: MCCPF38_00451.
* dITP => 2'-Deoxyinosine 5'-phosphate. dITP + H2O <=> 2'-Deoxyinosine 5'-phosphate + Diphosphate (R03531, EC 3.6.1.66). Catalysed by XTP/dITP diphosphohydrolase: MCCPF38_00451.
* 2',3'-Cyclic AMP => 3'-AMP. 2',3'-Cyclic AMP + H2O <=> 3'-AMP (R03537, EC 3.1.4.16). Catalysed by 2',3'-cyclic-nucleotide 2'-phosphodiesterase: MCCPF38_00571.
* 2',3'-Cyclic GMP => Guanosine 3'-phosphate. 2',3'-Cyclic GMP + H2O <=> Guanosine 3'-phosphate (R05135, EC 3.1.4.16). Catalysed by 2',3'-cyclic-nucleotide 2'-phosphodiesterase: MCCPF38_00571.

Modules complete in this genome:
* PRPP biosynthesis, ribose-5P => PRPP (M00005)
